Riboflavin metabolism - Candidatus Contubernalis alkaliaceticus
KEGG pathway calk00740
Organism: Candidatus Contubernalis alkaliaceticus (Prokaryotes > Bacteria > other Bacillota > Contubernalis)
The steps and any description are KEGG's general ones. This genome's genes are matched to them by orthology.
Class: Metabolism > Metabolism of cofactors and vitamins

[Riboflavin biosynthesis, plants and bacteria, GTP => riboflavin/FMN/FAD (module M00125, partly present)]
1. GTP => 2,5-Diamino-6-(5-phospho-D-ribosylamino)pyrimidin-4(3H)-one. GTP + 4 H2O <=> Formate + 2,5-Diamino-6-(5-phospho-D-ribosylamino)pyrimidin-4(3H)-one + 2 Orthophosphate (R00425, EC 3.5.4.25). Catalysed by 3,4-dihydroxy 2-butanone 4-phosphate synthase / GTP cyclohydrolase II: HUE98_12130.
2. 2,5-Diamino-6-(5-phospho-D-ribosylamino)pyrimidin-4(3H)-one => 5-Amino-6-(5'-phosphoribosylamino)uracil. 2,5-Diamino-6-(5-phospho-D-ribosylamino)pyrimidin-4(3H)-one + H2O <=> 5-Amino-6-(5'-phosphoribosylamino)uracil + Ammonia (R03459, EC 3.5.4.26). Catalysed by diaminohydroxyphosphoribosylaminopyrimidine deaminase / 5-amino-6-(5-phosphoribosylamino)uracil reductase: ribD (HUE98_12140).
3. 5-Amino-6-(5'-phosphoribosylamino)uracil => 5-Amino-6-(5'-phospho-D-ribitylamino)uracil. 5-Amino-6-(5'-phospho-D-ribitylamino)uracil + NADP+ <=> 5-Amino-6-(5'-phosphoribosylamino)uracil + NADPH + H+ (R03458, EC 1.1.1.193). Catalysed by diaminohydroxyphosphoribosylaminopyrimidine deaminase / 5-amino-6-(5-phosphoribosylamino)uracil reductase: ribD.
4. 5-Amino-6-(5'-phospho-D-ribitylamino)uracil => 5-Amino-6-(1-D-ribitylamino)uracil. Reaction R07280. No gene is listed for this step.
5. New starting compound: D-Ribulose 5-phosphate => L-3,4-Dihydroxybutan-2-one 4-phosphate. D-Ribulose 5-phosphate <=> L-3,4-Dihydroxybutan-2-one 4-phosphate + Formate (R07281, EC 4.1.99.12). Catalysed by 3,4-dihydroxy 2-butanone 4-phosphate synthase / GTP cyclohydrolase II: HUE98_12130.
6. 5-Amino-6-(1-D-ribitylamino)uracil + L-3,4-Dihydroxybutan-2-one 4-phosphate => 6,7-Dimethyl-8-(D-ribityl)lumazine. 5-Amino-6-(1-D-ribitylamino)uracil + L-3,4-Dihydroxybutan-2-one 4-phosphate <=> 6,7-Dimethyl-8-(D-ribityl)lumazine + 2 H2O + Orthophosphate (R04457, EC 2.5.1.78). Catalysed by 6,7-dimethyl-8-ribityllumazine synthase: HUE98_12125.
7. 6,7-Dimethyl-8-(D-ribityl)lumazine => Riboflavin. 2 6,7-Dimethyl-8-(D-ribityl)lumazine <=> Riboflavin + 5-Amino-6-(1-D-ribitylamino)uracil (R00066, EC 2.5.1.9). Catalysed by riboflavin synthase: HUE98_12135.
8. Riboflavin => FMN. ATP + Riboflavin <=> ADP + FMN (R00549, EC 2.7.1.26). Catalysed by riboflavin kinase / FMN adenylyltransferase: HUE98_06865.
9. FMN => FAD. ATP + FMN <=> Diphosphate + FAD (R00161, EC 2.7.7.2). Catalysed by riboflavin kinase / FMN adenylyltransferase: HUE98_06865.

[Further reactions]
  Dimethylallyl diphosphate => Dimethylallyl phosphate. Dimethylallyl diphosphate + H2O <=> Dimethylallyl phosphate + Orthophosphate (R12896, EC 3.6.1.-). Catalysed by ADP-ribose diphosphatase: HUE98_04230.
  Prenol => Dimethylallyl phosphate. Prenol + ATP <=> Dimethylallyl phosphate + ADP (R12897, EC 2.7.1.-). Catalysed by hydroxyethylthiazole kinase: thiM (HUE98_04410).
